Regulon: ORGLA02G0063000 targets (part 4 of 5)
Species: Oryza glaberrima
Database: PlantRegMap
Method: promoter motif matches that lie in conserved elements or pass the FunTFBS conservation filter

Targets with a motif in a conserved element, continued:
ORGLA03G0343500, ORGLA01G0353500, EPlOGLG00000023131, ORGLA07G0057400, ORGLA09G0003200, ORGLA01G0249600, EPlOGLG00000040463, ORGLA01G0347400, ORGLA11G0002600, ORGLA02G0138500, ORGLA02G0175600, ORGLA03G0116100, ORGLA01G0323100, ORGLA03G0057400, ORGLA01G0305500, ORGLA03G0188200, ORGLA02G0244300, ORGLA06G0068500, ORGLA01G0029800, EPlOGLG00000014921, ORGLA03G0142900, ORGLA01G0204300, ORGLA06G0188100, ORGLA11G0181000, ORGLA06G0151300,
ORGLA12G0011800, ORGLA11G0117400, ORGLA03G0103900, ORGLA01G0362100, ORGLA03G0319300, ORGLA06G0076700, ORGLA12G0018400, ORGLA06G0244800, ORGLA05G0162500, ORGLA04G0080800, ORGLA01G0212000, ORGLA02G0181600, ORGLA01G0305700, EPlOGLG00000015168, ORGLA10G0143800, ORGLA01G0261100, ORGLA12G0113000, ORGLA11G0139500, ORGLA04G0179900, ORGLA01G0310800, ORGLA01G0205500, ORGLA01G0033100, ORGLA01G0089600, ORGLA06G0131700, ORGLA03G0141400,
ORGLA03G0159200, ORGLA02G0204100, EPlOGLG00000032686, ORGLA01G0046700, ORGLA04G0210000, ORGLA01G0194900, ORGLA08G0045900, ORGLA08G0045600, ORGLA01G0338600, ORGLA07G0205000, ORGLA01G0303800, EPlOGLG00000037088, ORGLA08G0219000, ORGLA02G0008400, ORGLA09G0170900, ORGLA05G0194800, ORGLA08G0153700, ORGLA05G0229700, EPlOGLG00000039521, ORGLA02G0138600, ORGLA03G0061300, ORGLA12G0082400, ORGLA12G0140300, ORGLA01G0065800, ORGLA08G0000300,
ORGLA01G0072800, ORGLA06G0004800, ORGLA08G0150300, ORGLA10G0040900, EPlOGLG00000018983, ORGLA02G0321300, EPlOGLG00000009479, ORGLA10G0107100, ORGLA09G0057000, ORGLA12G0001300, ORGLA06G0165600, ORGLA02G0211000, ORGLA04G0167100, ORGLA02G0207700, ORGLA02G0267300, ORGLA07G0034300, ORGLA02G0119400, ORGLA08G0030000, ORGLA04G0178300, ORGLA06G0140300, ORGLA10G0030100, ORGLA02G0086900, ORGLA06G0100800, ORGLA03G0107800, ORGLA11G0008800,
ORGLA05G0152000, ORGLA02G0055400, ORGLA12G0059400, ORGLA06G0082900, ORGLA05G0010400, ORGLA01G0023000, ORGLA06G0034100, ORGLA03G0343600, ORGLA09G0095600, ORGLA03G0374700, ORGLA06G0192900, EPlOGLG00000018710, ORGLA01G0177200, ORGLA09G0059300, ORGLA04G0216600, EPlOGLG00000036225, ORGLA03G0113900, ORGLA06G0049800, ORGLA03G0009800, EPlOGLG00000016672, ORGLA05G0225600, ORGLA03G0135100, ORGLA11G0197200, ORGLA03G0072000, ORGLA10G0131100,
ORGLA07G0008500, ORGLA01G0196100, ORGLA04G0215100, ORGLA04G0022700, ORGLA04G0268900, ORGLA01G0395300, ORGLA07G0105400, ORGLA02G0236100, ORGLA01G0071700, ORGLA05G0026400, ORGLA05G0143700, ORGLA12G0096900, ORGLA11G0020400, ORGLA07G0040200, ORGLA01G0111800, ORGLA03G0154400, ORGLA12G0108100, ORGLA05G0245000, EPlOGLG00000030620, ORGLA01G0033600, ORGLA01G0405200, ORGLA09G0144200, MCM7, ORGLA03G0283900, ORGLA08G0153500,
ORGLA06G0088500, ORGLA08G0107800, ORGLA08G0018500, ORGLA07G0029200, ORGLA03G0135700, ORGLA06G0184500, ORGLA10G0001700, ORGLA01G0403300, ORGLA01G0169400, ORGLA10G0082200, ORGLA03G0355800, ORGLA03G0049300, ORGLA07G0175500, ORGLA11G0032400, ORGLA07G0132900, ORGLA04G0234200, ORGLA01G0296400, EPlOGLG00000023104, ORGLA02G0279800, ORGLA11G0149500, ORGLA06G0166400, ORGLA04G0150700, ORGLA01G0041500, ORGLA02G0360500, EPlOGLG00000025435,
ORGLA01G0235700, EPlOGLG00000006001, ORGLA02G0203800, ORGLA10G0085300, ORGLA02G0193300, ORGLA02G0005200, ORGLA02G0274900, ORGLA03G0230200, EPlOGLG00000001558, ORGLA04G0022200, ORGLA02G0260000, ORGLA02G0289000, EPlOGLG00000003595, ORGLA06G0068800, EPlOGLG00000001800, ORGLA03G0073600, ORGLA05G0201300, ORGLA02G0122800, ORGLA04G0116900, ORGLA04G0222400, ORGLA11G0141700, ORGLA02G0238800, ORGLA04G0084700, ORGLA07G0257500, ORGLA06G0226300,
ORGLA09G0054900, ORGLA08G0081600, ORGLA08G0140800, ORGLA04G0101000, ORGLA02G0109500, ORGLA03G0049500, EPlOGLG00000024614, ORGLA09G0001500, ORGLA02G0238300, ORGLA02G0188100, ORGLA06G0089100, ORGLA04G0206900, ORGLA10G0125100, ORGLA03G0201000, ORGLA12G0086500, ORGLA07G0184000, ORGLA09G0149200, EPlOGLG00000016142, ORGLA02G0143500, ORGLA02G0236700, ORGLA08G0109300, ORGLA05G0159400, ORGLA03G0150400, ORGLA01G0086300, ORGLA02G0041300,
ORGLA03G0040600, ORGLA09G0053200, ORGLA03G0164200, ORGLA03G0144800, EPlOGLG00000021028, MENG, ORGLA05G0008700, ORGLA10G0152000, ORGLA11G0143000, ORGLA01G0090500, ORGLA03G0325000, ORGLA02G0155200, EPlOGLG00000018597, ORGLA01G0259200, ORGLA07G0104200, ORGLA04G0265100, ORGLA09G0078000, ORGLA02G0009600, ORGLA03G0128100, ORGLA06G0081100, ORGLA10G0120100, ORGLA10G0080500, ORGLA04G0203600, ORGLA10G0044900, ORGLA03G0393600,
ORGLA03G0012700, EPlOGLG00000017994, ORGLA02G0062400, ORGLA06G0008200, ORGLA02G0180300, ORGLA03G0104900, ORGLA11G0035100, ORGLA08G0134400, ORGLA01G0015300, ORGLA04G0155400, ORGLA02G0073300, ORGLA09G0077400, ORGLA01G0270500, ORGLA02G0027400, ORGLA11G0048200, ORGLA08G0141000, ORGLA01G0283000, ORGLA01G0328000, EPlOGLG00000020131, ORGLA09G0085500, ORGLA12G0201700, ORGLA08G0031600, ORGLA06G0045900, ORGLA07G0001800, ORGLA01G0073900,
ORGLA12G0175400, ORGLA07G0175600, ORGLA03G0288500, ORGLA03G0405600, ORGLA05G0225500, ORGLA02G0182200, ORGLA01G0214300, ORGLA01G0085100, ORGLA05G0112600, ORGLA06G0219800, ORGLA07G0201200, ORGLA04G0164800, ORGLA02G0012700, ORGLA06G0229600, ORGLA06G0043700, ORGLA07G0076400, ORGLA01G0224700, ORGLA03G0130600, ORGLA04G0200600, ORGLA07G0199300, ORGLA01G0367900, ORGLA08G0003300, ORGLA03G0119100, ORGLA06G0063700, ORGLA06G0059800,
ORGLA04G0103600, ORGLA02G0146600, ORGLA04G0140300, EPlOGLG00000003098, ORGLA07G0152200, ORGLA01G0248800, ORGLA12G0132400, ORGLA08G0061200, EPlOGLG00000020525, ORGLA05G0177300, ORGLA01G0327700, ORGLA03G0047400, ORGLA06G0079100, ORGLA08G0135800, ORGLA07G0245900, ORGLA11G0117500, ORGLA04G0007600, ORGLA06G0178200, ORGLA05G0200900, ORGLA04G0267200, ORGLA08G0113600, ORGLA02G0131400, ORGLA01G0318400, ORGLA12G0051500, ORGLA09G0138500,
ORGLA06G0282400, ORGLA05G0003600, ORGLA01G0158800, ORGLA06G0232400, ORGLA04G0149200, ORGLA03G0074900, ORGLA06G0240700, ORGLA06G0044200, ORGLA01G0148000, ORGLA02G0220200, ORGLA02G0228200, ORGLA01G0186800, ORGLA03G0129400, ORGLA07G0254700, ORGLA03G0138800, ORGLA03G0096500, ORGLA10G0043400, ORGLA02G0241400, ORGLA07G0004300, ORGLA02G0156800, ORGLA01G0058400, EPlOGLG00000037363, ORGLA05G0033100, ORGLA03G0223400, ORGLA02G0320600,
ORGLA09G0139600, ORGLA10G0041900, EPlOGLG00000038650, ORGLA02G0165300, EPlOGLG00000025276, ORGLA12G0008200, ORGLA02G0083500, ORGLA04G0150000, ORGLA05G0224500, ORGLA06G0200100, ORGLA03G0162700, ORGLA07G0176400, ORGLA02G0334100, ORGLA07G0218500, ORGLA02G0292900, ORGLA03G0064300, ORGLA01G0179500, ORGLA04G0263700, ORGLA04G0147900, ORGLA03G0044800, EPlOGLG00000017123, EPlOGLG00000018922, ORGLA07G0112600, ORGLA06G0231700, ORGLA05G0060300,
ORGLA09G0092100, ORGLA08G0192900, ORGLA01G0205900, EPlOGLG00000028736, ORGLA07G0004100, ORGLA04G0270000, ORGLA08G0126800, ORGLA12G0079300, ORGLA02G0082900, ORGLA02G0063700, EPlOGLG00000008811, EPlOGLG00000036978, ORGLA11G0088800, ORGLA02G0205200, ORGLA01G0179600, ORGLA12G0120500, ORGLA05G0009200, ORGLA03G0163900, ORGLA04G0122200, ORGLA01G0145400, ORGLA01G0185100, ORGLA03G0359800, ORGLA06G0074800, ORGLA04G0109800, ORGLA06G0189000,
ORGLA03G0081600, ORGLA10G0140800, ORGLA03G0345200, ORGLA01G0048700, ORGLA03G0212300, ORGLA03G0378700, ORGLA07G0141200, ORGLA01G0075200, ORGLA04G0089900, ORGLA02G0284700, ORGLA02G0076800, EPlOGLG00000011484, EPlOGLG00000019946, ORGLA09G0128500, ORGLA09G0034600, EPlOGLG00000024010, ORGLA05G0047900, EPlOGLG00000001635, EPlOGLG00000018451, ORGLA10G0132600, ORGLA03G0125200, ORGLA04G0187200, EPlOGLG00000038644, EPlOGLG00000032284, ORGLA07G0174300,
ORGLA07G0200800, EPlOGLG00000025379, ORGLA03G0017800, ORGLA07G0017300, ORGLA01G0153700, ORGLA08G0123900, ORGLA04G0165500, ORGLA03G0115600, ORGLA01G0249500, EPlOGLG00000002558, ORGLA09G0054300, ORGLA01G0094300, EPlOGLG00000001983, ORGLA07G0109800, ORGLA02G0321500, ORGLA07G0015700, ORGLA07G0005500, ORGLA03G0322000, ORGLA07G0239000, ORGLA09G0143900, EPlOGLG00000020285, ORGLA10G0136200, EPlOGLG00000022502, ORGLA03G0386800, EPlOGLG00000034615,
ORGLA08G0201900, ORGLA02G0233500, ORGLA04G0100100, ORGLA01G0175200, ORGLA05G0184400, ORGLA03G0311700, ORGLA02G0058100, EPlOGLG00000031053, ORGLA09G0115700, ORGLA08G0231300, ORGLA01G0109700, ORGLA07G0149100, ORGLA08G0073500, EPlOGLG00000025001, ORGLA02G0274100, ORGLA07G0201600, ORGLA11G0006400, ORGLA01G0046800, ORGLA05G0219100, ORGLA02G0013000, EPlOGLG00000013609, ORGLA01G0204000, ORGLA09G0139000, ORGLA03G0276200, ORGLA12G0130700,
EPlOGLG00000025481, ORGLA02G0288900, ORGLA02G0173300, ORGLA07G0193100, ORGLA03G0346000, ORGLA01G0058000, ORGLA08G0125800, ORGLA03G0063500, ORGLA09G0168600, ORGLA03G0245700, ORGLA03G0126500, ORGLA08G0122500, ORGLA05G0023000, ORGLA07G0030800, ORGLA08G0026200, ORGLA09G0047600, ORGLA02G0239300, ORGLA03G0072300, ORGLA01G0293500, ORGLA03G0181600, ORGLA03G0015200, ORGLA02G0252900, ORGLA03G0370000, ORGLA01G0060700, ORGLA10G0136700,
ORGLA04G0201200, ORGLA07G0196700, EPlOGLG00000010141, EPlOGLG00000024139, ORGLA12G0117100, ORGLA12G0165800, EPlOGLG00000031386, EPlOGLG00000025070, EPlOGLG00000017358, ORGLA04G0196900, ORGLA05G0112900, ORGLA02G0075500, EPlOGLG00000023853, ORGLA01G0349900, ORGLA02G0297800, ORGLA06G0264000, EPlOGLG00000024984, ORGLA12G0033200, ORGLA07G0195000, ORGLA03G0039600, ORGLA03G0177400, ORGLA03G0145700, ORGLA04G0257000, EPlOGLG00000029430, EPlOGLG00000017181,
ORGLA02G0159100, ORGLA02G0230900, EPlOGLG00000020985, ORGLA01G0074000, ORGLA02G0154500, ORGLA01G0369000, ORGLA04G0280900, ORGLA05G0141000, ORGLA02G0093500, ORGLA03G0060500, ORGLA03G0388200, ORGLA01G0052900, EPlOGLG00000022386, ORGLA08G0231200, ORGLA01G0263600, ORGLA04G0256700, ORGLA03G0391500, ORGLA04G0278500, ORGLA08G0184800, ORGLA06G0092600, ORGLA03G0069300, EPlOGLG00000009540, ORGLA02G0289600, EPlOGLG00000012092, ORGLA12G0157400,
EPlOGLG00000023527, EPlOGLG00000020655, ORGLA06G0084100, EPlOGLG00000016140, ORGLA03G0080300, EPlOGLG00000016841, ORGLA07G0149400, ORGLA11G0146300, ORGLA12G0000400, ORGLA06G0198000, ORGLA01G0054300, ORGLA05G0059900, ORGLA09G0129200, ORGLA12G0160900, ORGLA03G0236300, ORGLA06G0131100, ORGLA07G0256600, EPlOGLG00000016938, ORGLA03G0018400, ORGLA03G0012200, ORGLA04G0122100, EPlOGLG00000030677, ORGLA05G0105200, ORGLA09G0134400, ORGLA04G0166200,
ORGLA03G0121500, ORGLA10G0072100, ORGLA12G0039200, ORGLA12G0040100, ORGLA04G0103800, EPlOGLG00000029427, ORGLA10G0161400, ORGLA03G0087700, ORGLA01G0277700, ORGLA05G0225000, ORGLA09G0048100, ORGLA03G0354300, ORGLA03G0011700, EPlOGLG00000012997, ORGLA07G0204900, ORGLA01G0100600, ORGLA11G0121400, ORGLA03G0226300, ORGLA06G0283200, ORGLA12G0157900, ORGLA05G0088100, EPlOGLG00000029387, ORGLA07G0267300, EPlOGLG00000015006, ORGLA01G0385000,
ORGLA03G0316700, ORGLA08G0040800, EPlOGLG00000020174, ORGLA12G0001900, ORGLA08G0071700, EPlOGLG00000036003, ORGLA05G0054000, ORGLA02G0009300, ORGLA06G0223400, ORGLA04G0266700, ORGLA08G0176900, ORGLA05G0136200, ORGLA01G0406500, ORGLA02G0313900, EPlOGLG00000030454, ORGLA07G0090200, ORGLA02G0281600, ORGLA09G0117300, ORGLA03G0113200, ORGLA10G0047700, EPlOGLG00000019865, ORGLA01G0155500, ORGLA03G0189900, ORGLA06G0210300, ORGLA10G0130200,
EPlOGLG00000022895, ORGLA01G0256800, ORGLA06G0210800, ORGLA07G0245200, EPlOGLG00000030419, ORGLA01G0172300, ORGLA03G0137100, ORGLA12G0126000, ORGLA06G0004900, ORGLA01G0058800, ORGLA05G0067400, ORGLA01G0045700, ORGLA01G0314400, ORGLA09G0055700, ORGLA10G0120200, ORGLA01G0184200, EPlOGLG00000017629, ORGLA11G0047300, ORGLA07G0266100, ORGLA01G0043900, EPlOGLG00000016475, ORGLA04G0211700, ORGLA02G0238700, ORGLA01G0314800, ORGLA05G0057600,
ORGLA02G0233200, ORGLA07G0086200, ORGLA07G0015000, ORGLA02G0006700, EPlOGLG00000001931, ORGLA06G0194300, EPlOGLG00000020029, ORGLA07G0223200, ORGLA11G0221400, EPlOGLG00000000767, ORGLA03G0100500, ORGLA07G0260100, ORGLA06G0067400, ORGLA01G0092100, ORGLA01G0279700, ORGLA11G0165400, ORGLA08G0184400, ORGLA04G0038200, ORGLA03G0226000, ORGLA06G0212300, ORGLA10G0084500, ORGLA03G0086800, ORGLA06G0098800, ORGLA02G0246000, ORGLA07G0266900,
ORGLA02G0232800, ORGLA09G0091500, ORGLA03G0042300, ORGLA06G0042200, ORGLA02G0314800, ORGLA07G0209400, ORGLA09G0120300, ORGLA06G0065300, ORGLA05G0083900, ORGLA01G0018400, ORGLA03G0258300, ORGLA04G0213700, ORGLA04G0156000, ORGLA06G0138900, ORGLA09G0132500, ORGLA05G0099000, ORGLA04G0259500, ORGLA05G0059000, ORGLA03G0308200, ORGLA06G0133400, ORGLA02G0247500, ORGLA05G0031000, ORGLA08G0227000, ORGLA03G0049800, ORGLA05G0036300,
ORGLA10G0083000, ORGLA05G0045000, ORGLA08G0112200, ORGLA05G0195000, ORGLA12G0075000, ORGLA04G0239200, ORGLA08G0111900, EPlOGLG00000013217, ORGLA01G0271700, ORGLA05G0243200, ORGLA03G0223700, ORGLA01G0030200, ORGLA01G0279100, ORGLA02G0213400, EPlOGLG00000024583, ORGLA11G0034700, ORGLA12G0057100, EPlOGLG00000006181, ORGLA03G0070300, ORGLA06G0230800, ORGLA03G0106400, ORGLA02G0024100, ORGLA03G0071500, ORGLA06G0235000, ORGLA06G0145900,
ORGLA03G0086900, ORGLA10G0137900, ORGLA05G0109200, EPlOGLG00000002103, ORGLA03G0229400, ORGLA08G0058700, EPlOGLG00000020932, EPlOGLG00000016354, ORGLA01G0034600, ORGLA01G0044600, ORGLA08G0230800, ORGLA04G0238100, ORGLA01G0131000, ORGLA08G0023600, EPlOGLG00000016527, ORGLA01G0040400, EPlOGLG00000033375, ORGLA02G0286800, ORGLA06G0229500, ORGLA05G0016800, ORGLA04G0152900, ORGLA11G0070800, ORGLA09G0075400, ORGLA10G0042600, ORGLA01G0393400,
ORGLA03G0411800, EPlOGLG00000030099, EPlOGLG00000040685, ORGLA01G0313000, ORGLA07G0008800, ORGLA11G0015100, ORGLA07G0030700, ORGLA02G0259300, ORGLA05G0095300, ORGLA01G0333200, ORGLA01G0081700, EPlOGLG00000031408, ORGLA10G0129300, ORGLA09G0078500, ORGLA06G0216800, ORGLA04G0270800, ORGLA03G0175000, ORGLA08G0144600, ORGLA08G0110000, ORGLA05G0030700, EPlOGLG00000003743, ORGLA03G0297400, ORGLA07G0157000, EPlOGLG00000030452, ORGLA01G0289900,
ORGLA02G0202300, ORGLA03G0047300, ORGLA04G0115600, ORGLA02G0237800, ORGLA03G0044200, ORGLA02G0205800, ORGLA05G0178700, ORGLA08G0064600, ORGLA04G0112600, ORGLA06G0197800, ORGLA06G0005000, ORGLA08G0168500, ORGLA11G0056000, ORGLA04G0142200, ORGLA02G0094400, ORGLA10G0123800, ORGLA02G0243700, ORGLA10G0086200, ORGLA06G0110100, ORGLA12G0146600, ORGLA09G0016600, EPlOGLG00000023477, ORGLA01G0207700, ORGLA02G0282000, ORGLA08G0030400,
ORGLA10G0107400, EPlOGLG00000031551, ORGLA07G0210600, ORGLA01G0267100, ORGLA01G0000700, ORGLA01G0157600, ORGLA04G0100800, ORGLA02G0201900, ORGLA11G0128700, EPlOGLG00000020518, ORGLA05G0224100, ORGLA08G0012200, ORGLA08G0005400, ORGLA10G0078900, ORGLA10G0045100, ORGLA02G0292400, ORGLA12G0056200, ORGLA01G0083800, ORGLA04G0234100, ORGLA07G0258100, ORGLA03G0041400, ORGLA05G0008900, ORGLA02G0289100, ORGLA01G0146400, ORGLA02G0113500,
ORGLA01G0278900, ORGLA01G0225700, ORGLA02G0258200, ORGLA12G0011500, ORGLA06G0188000, ORGLA03G0125700, ORGLA07G0175400, ORGLA07G0172500, ORGLA08G0202100, EPlOGLG00000040244, ORGLA01G0081200, EPlOGLG00000033137, ORGLA01G0120500, ORGLA01G0338100, ORGLA01G0347100, EPlOGLG00000037311, ORGLA03G0144900, ORGLA04G0140700, ORGLA03G0362900, EPlOGLG00000011941, ORGLA04G0114400, EPlOGLG00000024071, ORGLA12G0164200, ORGLA06G0207500, ORGLA08G0060200,
ORGLA09G0142100, ORGLA03G0386000, ORGLA03G0081400, ORGLA04G0079200, ORGLA01G0307200, EPlOGLG00000001899, ORGLA11G0114600, ORGLA01G0017600, ORGLA03G0186500, ORGLA07G0197200, ORGLA03G0177200, ORGLA04G0059900, ORGLA07G0051700, ORGLA01G0342200, ORGLA03G0259500, ORGLA03G0340600, ORGLA09G0164100, ORGLA06G0056500, ORGLA03G0026400, EPlOGLG00000035826, ORGLA02G0015600, ORGLA08G0138000, EPlOGLG00000025588, ORGLA06G0052000, ORGLA04G0210800,
ORGLA09G0133800, ORGLA01G0273600, Ogl11g0031P10_17, ORGLA01G0168000, ORGLA05G0154700, ORGLA09G0092200, ORGLA10G0068300, ORGLA06G0034200, ORGLA02G0258400, ORGLA02G0324100, ORGLA05G0206600, ORGLA06G0067000, EPlOGLG00000029337, ORGLA08G0133400, ORGLA08G0211300, ORGLA03G0127600, EPlOGLG00000012353, ORGLA02G0211200, ORGLA06G0000700, ORGLA01G0323500, ORGLA04G0243000, EPlOGLG00000021919, EPlOGLG00000031452, ORGLA06G0075700, ORGLA07G0201500,
ORGLA02G0142700, ORGLA03G0112600, ORGLA07G0147400, ORGLA09G0017600, ORGLA04G0174700, ORGLA08G0181700, ORGLA09G0008700, ORGLA01G0180600, ORGLA04G0246700, ORGLA10G0042400, ORGLA05G0210300, ORGLA08G0104700, ORGLA10G0079400, ORGLA04G0251700, ORGLA03G0086600, ORGLA03G0175600, ORGLA02G0086500, ORGLA06G0087400, ORGLA05G0001500, EPlOGLG00000038227, ORGLA08G0154700, ORGLA01G0245400, EPlOGLG00000029539, ORGLA07G0151900, ORGLA06G0075200,
ORGLA03G0053100, ORGLA03G0349900, EPlOGLG00000029438, ORGLA06G0065400, ORGLA01G0361200, ORGLA01G0271200, ORGLA12G0164400, ORGLA02G0309900, ORGLA04G0041300, ORGLA11G0036500, ORGLA03G0324600, ORGLA01G0185900, ORGLA02G0308400, EPlOGLG00000038693, EPlOGLG00000026544, ORGLA08G0087600, EPlOGLG00000018274, ORGLA02G0207600, ORGLA08G0078000, ORGLA08G0236000, ORGLA08G0221900, ORGLA04G0212500, ORGLA09G0159900, ORGLA07G0123800, EPlOGLG00000017613,
ORGLA10G0120000, ORGLA12G0037200, ORGLA01G0359600, ORGLA07G0218100, EPlOGLG00000031447, ORGLA07G0257400, ORGLA12G0003100, ORGLA01G0076900, EPlOGLG00000038929, ORGLA07G0210100, EPlOGLG00000040152, EPlOGLG00000024501, ORGLA02G0271800, ORGLA12G0175300, ORGLA03G0344500, ORGLA06G0132900, ORGLA11G0189800, ORGLA04G0132400, ORGLA03G0234200, ORGLA01G0197200, ORGLA05G0144500, ORGLA11G0062400, ORGLA08G0203100, ORGLA09G0165200, ORGLA02G0128400,
ORGLA03G0332100, ORGLA06G0200900, ORGLA06G0265800, ORGLA04G0235200, ORGLA01G0239800, ORGLA11G0109000, ORGLA02G0276100, ORGLA04G0171000, ORGLA02G0327800, ORGLA04G0112000, ORGLA03G0121100, ORGLA07G0268800, ORGLA10G0135900, ORGLA08G0002900, ORGLA05G0064800, ORGLA03G0076100, ORGLA02G0127600, ORGLA02G0053200, ORGLA05G0245100, ORGLA06G0090800, ORGLA03G0281200, ORGLA03G0119000, ORGLA05G0004600, ORGLA06G0250500, ORGLA07G0153300,
ORGLA05G0208300, ORGLA04G0110800, ORGLA09G0111700, ORGLA10G0129900, ORGLA03G0167400, ORGLA10G0009100, ORGLA07G0228200, ORGLA12G0144000, ORGLA04G0207800, ORGLA01G0261000, EPlOGLG00000028607, ORGLA04G0255500, ORGLA04G0259200, EPlOGLG00000023942, ORGLA06G0225200, ORGLA08G0036600, ORGLA08G0113500, ORGLA05G0222500, ORGLA12G0054800, ORGLA04G0189400, EPlOGLG00000019365, ORGLA04G0023400, ORGLA01G0100300, ORGLA09G0029700, ORGLA03G0218100,
ORGLA10G0148000, EPlOGLG00000035146, ORGLA07G0203000, ORGLA05G0098700, ORGLA04G0212400, ORGLA04G0176400, ORGLA12G0096800, ORGLA05G0043200, ORGLA05G0161400, ORGLA09G0017500, EPlOGLG00000039958, ORGLA05G0009400, ORGLA06G0163800, EPlOGLG00000009151, ORGLA01G0391400, ORGLA04G0265600, ORGLA08G0006000, EPlOGLG00000036174, EPlOGLG00000016569, ORGLA06G0118600, ORGLA04G0140400, ORGLA01G0203500, ORGLA09G0071400, ORGLA02G0254100, ORGLA07G0003400,
ORGLA01G0266100, ORGLA04G0239400, ORGLA02G0250900, ORGLA04G0054000, ORGLA02G0042400, EPlOGLG00000013446, ORGLA01G0300100, ORGLA07G0173100, ORGLA03G0339500, EPlOGLG00000001906, ORGLA06G0199500, ORGLA02G0136300, ORGLA04G0162500, ORGLA03G0155200, ORGLA10G0128300, ORGLA02G0260400, ORGLA04G0268300, ORGLA12G0064900, ORGLA06G0010600, ORGLA12G0141900, ORGLA08G0163500, ORGLA09G0134200, ORGLA03G0265900, ORGLA01G0026600, EPlOGLG00000037886,
ORGLA03G0075700, ORGLA07G0074300, ORGLA01G0376800, ORGLA03G0014200, ORGLA07G0101200, ORGLA04G0207900, EPlOGLG00000013635, ORGLA01G0372100, ORGLA04G0131700, ORGLA12G0126300, ORGLA05G0085600, ORGLA07G0259800, ORGLA11G0141800, EPlOGLG00000035521, ORGLA03G0084700, ORGLA01G0074500, ORGLA08G0000200, EPlOGLG00000006988, ORGLA07G0009600, ORGLA07G0154900, ORGLA01G0129000, ORGLA01G0272600, ORGLA04G0072300, ORGLA12G0047700, ORGLA05G0070800,
ORGLA09G0013700, ORGLA02G0306200, EPlOGLG00000011920, ORGLA02G0056600, ORGLA02G0290300, ORGLA12G0020500, ORGLA05G0122800, ORGLA09G0034400, ORGLA04G0248000, ORGLA04G0037300, EPlOGLG00000003105, ORGLA01G0167500, ORGLA11G0202700, ORGLA04G0142000, ORGLA03G0112200, ORGLA03G0289600, ORGLA05G0037000, ORGLA05G0138000, ORGLA10G0055400, ORGLA04G0148700, EPlOGLG00000004463, ORGLA05G0189000, ORGLA09G0020800, ORGLA03G0306800, EPlOGLG00000002327,
ORGLA08G0170700, ORGLA03G0159300, ORGLA05G0218100, ORGLA03G0227400, ORGLA03G0406100, ORGLA01G0327800, ORGLA02G0334700, ORGLA03G0157000, ORGLA08G0185000, ORGLA06G0056200, EPlOGLG00000026340, EPlOGLG00000018878, ORGLA11G0166400, ORGLA01G0048400, ORGLA02G0192600, ORGLA05G0157600, ORGLA12G0008300, ORGLA11G0031800, ORGLA07G0120000, ORGLA05G0024100, ORGLA04G0211500, ORGLA02G0074500, ORGLA12G0141000, ORGLA05G0052600, ORGLA03G0339300,
EPlOGLG00000011420, ORGLA08G0161600, ORGLA01G0347500, ORGLA08G0154100, ORGLA10G0038300, ORGLA02G0129500, ORGLA03G0246000, EPlOGLG00000030857, ORGLA02G0341000, ORGLA01G0241200, ORGLA02G0030900, ORGLA11G0121700, ORGLA06G0185700, EPlOGLG00000031773, ORGLA05G0019600, ORGLA05G0225900, ORGLA04G0135200, ORGLA08G0234800, ORGLA11G0177500, ORGLA05G0154600, ORGLA04G0046500, ORGLA03G0348800, EPlOGLG00000014316, EPlOGLG00000027109, ORGLA01G0338200,
ORGLA01G0080800, EPlOGLG00000033134, EPlOGLG00000014442, ORGLA10G0139500, ORGLA01G0001900, ORGLA03G0074300, ORGLA03G0255900, ORGLA05G0197900, ORGLA03G0415800, ORGLA03G0315800, EPlOGLG00000027220, ORGLA08G0178800, ORGLA03G0150300, EPlOGLG00000019131, ORGLA11G0148300, ORGLA02G0003700, ORGLA07G0211700, ORGLA02G0274000, ORGLA04G0038400, ORGLA07G0186200, EPlOGLG00000015878, ORGLA06G0209600, ORGLA09G0028300, ORGLA08G0222700, ORGLA08G0218300,
ORGLA04G0212300, ORGLA02G0347900, ORGLA07G0072700, ORGLA03G0296800, ORGLA03G0256600, ORGLA04G0249900, ORGLA03G0152100, ORGLA02G0219200, ORGLA06G0077800, ORGLA04G0138800, ORGLA09G0176800, ORGLA08G0222400, ORGLA04G0118900, ORGLA12G0004300, ORGLA04G0136300, ORGLA05G0131400, EPlOGLG00000027064, ORGLA07G0177900, ORGLA03G0312200, ORGLA01G0126800, ORGLA02G0240700, ORGLA02G0240900, ORGLA01G0353300, ORGLA12G0029500, ORGLA05G0216000,
ORGLA03G0363700, ORGLA04G0139000, ORGLA10G0040000, ORGLA02G0321600, ORGLA01G0233900, ORGLA02G0151800, ORGLA05G0199100, ORGLA11G0139100, ORGLA09G0167900, ORGLA05G0155400, ORGLA04G0121500, ORGLA07G0210500, EPlOGLG00000033680, ORGLA08G0067100, ORGLA03G0245200, ORGLA03G0044600, ORGLA08G0039800, ORGLA03G0207200, ORGLA05G0090200, ORGLA02G0268200, ORGLA11G0152300, ORGLA07G0020100, EPlOGLG00000005652, ORGLA03G0160400, ORGLA04G0199900,
ORGLA05G0218200, ORGLA12G0099700, ORGLA01G0264100, ORGLA07G0059800, ORGLA03G0096600, ORGLA04G0220000, ORGLA02G0247200, ORGLA04G0109700, ORGLA02G0100500, ORGLA01G0362000, ORGLA03G0352700, ORGLA09G0136900, ORGLA05G0190900, ORGLA07G0185100, ORGLA05G0093600, ORGLA09G0138400, ORGLA08G0130500, ORGLA03G0072100, ORGLA03G0046500, ORGLA06G0191000, ORGLA02G0059000, ORGLA02G0332500, ORGLA07G0135900, EPlOGLG00000038235, ORGLA02G0220500,
ORGLA09G0001400, ORGLA08G0222100, ORGLA01G0188600, ORGLA03G0025900, ORGLA03G0327600, ORGLA01G0359800, ORGLA06G0203700, ORGLA01G0154900, ORGLA03G0308100, ORGLA06G0047500, ORGLA03G0015800, ORGLA03G0137900, EPlOGLG00000007919, ORGLA01G0219300, ORGLA04G0154100, ORGLA05G0219500, ORGLA03G0155700, ORGLA07G0076100, ORGLA04G0246600, ORGLA01G0167700, ORGLA06G0153600, ORGLA03G0275400, ORGLA03G0082800, ORGLA08G0184200, ORGLA02G0158800,
ORGLA02G0022500, ORGLA03G0294300, ORGLA03G0081200, ORGLA06G0083800, ORGLA11G0045700, ORGLA01G0350200, ORGLA03G0111800, ORGLA10G0117400, ORGLA10G0109800, ORGLA05G0172200, EPlOGLG00000006229, ORGLA01G0221300, ORGLA03G0267600, EPlOGLG00000032214, ORGLA01G0369300, ORGLA02G0257000, EPlOGLG00000026521, ORGLA11G0154100, ORGLA02G0192000, EPlOGLG00000019900, ORGLA02G0285600, ORGLA09G0135800, ORGLA04G0001400, ORGLA03G0104800, ORGLA01G0031900,
ORGLA01G0312000, ORGLA03G0056400, ORGLA03G0065100, ORGLA06G0033900, ORGLA03G0358000, ORGLA03G0368900, ORGLA08G0114500, ORGLA02G0191800, ORGLA05G0208700, ORGLA01G0233800, ORGLA03G0091200, ORGLA02G0305800, ORGLA02G0287600, ORGLA04G0267000, ORGLA10G0043100, ORGLA03G0386200, ORGLA09G0137000, ORGLA03G0062000, ORGLA02G0317300, ORGLA04G0108000, ORGLA08G0183800, ORGLA02G0156400, ORGLA12G0136500, ORGLA03G0259100, ORGLA01G0109600,
EPlOGLG00000004143, EPlOGLG00000040031, ORGLA01G0127300, EPlOGLG00000020019, EPlOGLG00000001803, ORGLA07G0032200, ORGLA06G0205700, ORGLA06G0041300, ORGLA02G0197700, ORGLA01G0243900, ORGLA07G0017100, ORGLA03G0317400, ORGLA05G0020300, EPlOGLG00000007946, ORGLA12G0020800, ORGLA08G0223600, ORGLA10G0028200, ORGLA10G0020200, ORGLA03G0079000, ORGLA07G0153400, ORGLA09G0108800, ORGLA02G0061100, EPlOGLG00000002555, ORGLA03G0183400, ORGLA05G0239100,
ORGLA07G0164900, ORGLA02G0272300, ORGLA12G0002600, ORGLA10G0081900, ORGLA02G0269200, ORGLA04G0103100, ORGLA12G0000200, ORGLA03G0381200, ORGLA01G0210600, ORGLA03G0000500, ORGLA02G0300000, EPlOGLG00000018976, ORGLA04G0004100, ORGLA09G0111400, ORGLA07G0181900, ORGLA06G0035500, ORGLA08G0163900, ORGLA01G0378500, ORGLA04G0102000, ORGLA06G0096800, ORGLA07G0263900, ORGLA08G0059400, ORGLA05G0011700, ORGLA01G0080200, ORGLA03G0328700,
ORGLA02G0001700, EPlOGLG00000010284, EPlOGLG00000020638, ORGLA03G0158200, ORGLA09G0003500, ORGLA01G0288000, ORGLA06G0091600, EPlOGLG00000003913, ORGLA05G0228100, ORGLA05G0022200, EPlOGLG00000019090, ORGLA05G0115700, ORGLA06G0049200, ORGLA06G0164000, ORGLA02G0336100, EPlOGLG00000007098, ORGLA08G0116200, ORGLA05G0008300, ORGLA02G0173200, ORGLA03G0105300, ORGLA12G0012600, ORGLA01G0386800, ORGLA07G0067700, EPlOGLG00000003730, EPlOGLG00000019372,
ORGLA04G0160800, ORGLA07G0136000, EPlOGLG00000027147, ORGLA01G0019100, ORGLA07G0130400, ORGLA06G0118300, ORGLA08G0179800, EPlOGLG00000002186, ORGLA02G0160500, EPlOGLG00000019615, ORGLA04G0171100, ORGLA06G0122400, EPlOGLG00000002101, ORGLA03G0109800, ORGLA08G0183100, ORGLA08G0156000, ORGLA08G0175800, ORGLA07G0027200, ORGLA09G0115100, ORGLA09G0101200, ORGLA12G0116900, ORGLA01G0117000, ORGLA01G0224200, ORGLA07G0210800, ORGLA08G0173400,
EPlOGLG00000024012, ORGLA11G0050900, ORGLA03G0068100, ORGLA02G0228900, ORGLA10G0047300, EPlOGLG00000017970, ORGLA06G0178000, ORGLA05G0050600, ORGLA12G0047100, EPlOGLG00000025374, ORGLA07G0215000, ORGLA05G0225800, ORGLA01G0392800, ORGLA05G0201800, ORGLA07G0078100, ORGLA06G0189500, ORGLA05G0186400, ORGLA05G0243900, ORGLA02G0205000, EPlOGLG00000040941, ORGLA08G0088000, EPlOGLG00000021683, ORGLA04G0171400, ORGLA11G0029100, EPlOGLG00000040952,
ORGLA12G0146800, ORGLA03G0066600, ORGLA01G0213300, ORGLA03G0324100, ORGLA05G0196700, EPlOGLG00000020296, ORGLA12G0028200, ORGLA11G0135200, ORGLA06G0172000, EPlOGLG00000029987, ORGLA11G0125000, ORGLA10G0138900, ORGLA07G0157700, ORGLA03G0306200, ORGLA06G0237700, ORGLA08G0004200, EPlOGLG00000026739, ORGLA02G0011400, ORGLA11G0006100, ORGLA01G0334200, ORGLA07G0191900, ORGLA08G0057000, ORGLA01G0030300, ORGLA06G0033400, ORGLA04G0083400
